Vesicle trafficking > post-Golgi trafficking > coat protein recruiting > ARF-GTPase activation > class III ARF-GAP protein
Selaginella moellendorffii, MapMan bin assignment (PLAZA 5.0)

Identifier: 22.3.2.3.3
Parent bin: Vesicle trafficking > post-Golgi trafficking > coat protein recruiting > ARF-GTPase activation

Genes assigned to this bin (2):
- SMO364G0642
- SMO340G0257
